Regulated Necrosis

Organism: Danio rerio
Source: Reactome R-DRE-5218859; GO: programmed necrotic cell death (GO:0097300)

Inferred computationally, by protein orthology, from the curated human pathway; names of forms and residue numbers follow that pathway's proteins.

Parent pathway: Programmed Cell Death
Contains the pathways:
- RIPK1-mediated regulated necrosis
- Pyroptosis

Evidence (PubMed): 15711936, 17431418, 32244433, 24563506, 23770045, 24452471

Genes (sub-pathways included) (21): A0A0R4IJE4, A0A8M9PY87, F1QD95, LOC100004321, birc2, casp10, casp3a, cycsb, fadd, gsdmeb, gzm3, gzm3.3, gzm3.4, hmgb1a, il1fma, ripk1l, si:ch211-212d10.1, tnfsf10, tradd, traf2b, xiap